MapMan bin: Lipid metabolism > fatty acid biosynthesis > mitochondrial fatty acid synthase (mtFAS) system > malonyl-CoA:ACP transacylase (MCAT)
Species: Triticum dicoccoides
Database: MapMan bin assignment (PLAZA 5.0)
Identifier: 5.1.5.4
Parent bin: Lipid metabolism > fatty acid biosynthesis > mitochondrial fatty acid synthase (mtFAS) system

Genes assigned to this bin (2):
- LOC119285435 (malonyl CoA-acyl carrier protein transacylase-like)
- LOC119296386 (malonyl CoA-acyl carrier protein transacylase-like)
